D-myo-inositol (1,4,5)-trisphosphate biosynthesis

Organism: Saccharum spontaneum
Source: WildsugarcaneCyc enzyme list, placed on PMN pathways by enzyme name (computationally predicted pathway/genome database)

Reaction steps:
1. a CDP-diacylglycerol + myo-inositol => a 1-phosphatidyl-1D-myo-inositol + CMP + H+ (EC 2.7.8.11; 2.7.8.11-RXN)
   enzyme: phosphatidylinositol synthase, encoded by SSPON.05G0026110-1B, SSPON.05G0026110-2C, SSPON.05G0026110-3D, SSPON.08G0000040-2C
2. a 1-phosphatidyl-1D-myo-inositol + ATP => a 1-phosphatidyl-1D-myo-inositol 4-phosphate + ADP + H+ (EC 2.7.1.67; 1-PHOSPHATIDYLINOSITOL-KINASE-RXN)
   enzyme: phosphatidylinositol 4-kinase, encoded by SSPON.01G0026710-1A, SSPON.04G0026730-2D, SSPON.01G0026710-3D, SSPON.05G0016000-1A, SSPON.02G0012400-1A, SSPON.02G0012400-1T, SSPON.07G0000450-1A, SSPON.05G0016000-2B, SSPON.07G0000450-2B, SSPON.01G0026710-2B, SSPON.05G0016000-3C, SSPON.07G0000450-3C, SSPON.07G0000450-4D, SSPON.08G0008490-1A, SSPON.08G0009930-1A, SSPON.08G0008490-1P, SSPON.08G0008490-2B, SSPON.08G0009930-2B, SSPON.02G0012400-2C, SSPON.08G0008490-3C, SSPON.08G0009940-3D, SSPON.08G0029090-1D, SSPON.04G0026730-1B
3. a 1-phosphatidyl-1D-myo-inositol 4-phosphate + ATP => a 1-phosphatidyl-1D-myo-inositol 4,5-bisphosphate + ADP + H+ (EC 2.7.1.68; 2.7.1.68-RXN)
   enzyme: phosphatidylinositol 4 phosphate 5 kinase, encoded by SSPON.01G0014800-2C, SSPON.01G0044310-2C, SSPON.01G0025990-1A, SSPON.01G0025990-1P, SSPON.01G0026060-1A, SSPON.01G0025990-3C, SSPON.01G0047230-1P, SSPON.01G0047230-2C, SSPON.01G0006870-4D, SSPON.01G0010150-3D, SSPON.01G0014800-3D, SSPON.01G0047230-2P, SSPON.01G0047230-3D, SSPON.02G0001720-1A, SSPON.02G0001720-1T, SSPON.01G0010160-1P, SSPON.02G0008230-1A, SSPON.05G0019760-1A, SSPON.01G0010160-2B, SSPON.02G0013460-1A, SSPON.05G0019760-1P, SSPON.05G0019760-2B, SSPON.01G0020790-2B, SSPON.01G0044310-1B, SSPON.01G0006870-2B, SSPON.01G0025990-2B, SSPON.01G0047230-1B, SSPON.05G0019760-3C, SSPON.05G0019760-2P, SSPON.02G0001720-2B, SSPON.02G0008230-2B, SSPON.02G0013460-2B, SSPON.01G0006870-3C, SSPON.05G0019760-1T, SSPON.05G0019760-4D, SSPON.01G0010150-2C, SSPON.02G0013460-1P, SSPON.02G0013460-2P, SSPON.02G0001720-3C, SSPON.02G0013460-3P, SSPON.02G0013460-4P, SSPON.01G0006870-1A, SSPON.01G0010150-1A, SSPON.01G0010160-1A, SSPON.01G0010170-1A, SSPON.01G0014800-1A, SSPON.02G0013460-4D
4. a 1-phosphatidyl-1D-myo-inositol 5-phosphate + ATP => a 1-phosphatidyl-1D-myo-inositol 4,5-bisphosphate + ADP + H+ (EC 2.7.1.149; 2.7.1.149-RXN)
   no enzyme is linked to this step in the database
5. a 1-phosphatidyl-1D-myo-inositol 4,5-bisphosphate + H2O => a 1,2-diacyl-sn-glycerol + D-myo-inositol (1,4,5)-trisphosphate + H+ (EC 3.1.4.11; 3.1.4.11-RXN)
   enzyme: 1-phosphatidylinositol-4,5-bisphosphate phosphodiesterase, encoded by SSPON.01G0052260-2D, SSPON.02G0000410-1A, SSPON.05G0021570-1A, SSPON.05G0021570-1P, SSPON.05G0021570-2P, SSPON.07G0014380-1A, SSPON.07G0018730-1A, SSPON.02G0000410-2B, SSPON.07G0014380-2B, SSPON.05G0021570-2C, SSPON.05G0021570-3P, SSPON.01G0052260-1C, SSPON.01G0052260-1P, SSPON.05G0039990-1D, SSPON.07G0014380-3D, SSPON.07G0033810-2D, SSPON.05G0021570-3D, SSPON.02G0000410-1P, SSPON.02G0000410-3D
   follows step 3

Genes (93): SSPON.05G0026110-1B, SSPON.05G0026110-2C, SSPON.05G0026110-3D, SSPON.08G0000040-2C, SSPON.01G0026710-1A, SSPON.04G0026730-2D, SSPON.01G0026710-3D, SSPON.05G0016000-1A, SSPON.02G0012400-1A, SSPON.02G0012400-1T, SSPON.07G0000450-1A, SSPON.05G0016000-2B, SSPON.07G0000450-2B, SSPON.01G0026710-2B, SSPON.05G0016000-3C, SSPON.07G0000450-3C, SSPON.07G0000450-4D, SSPON.08G0008490-1A, SSPON.08G0009930-1A, SSPON.08G0008490-1P, SSPON.08G0008490-2B, SSPON.08G0009930-2B, SSPON.02G0012400-2C, SSPON.08G0008490-3C, SSPON.08G0009940-3D, SSPON.08G0029090-1D, SSPON.04G0026730-1B, SSPON.01G0014800-2C, SSPON.01G0044310-2C, SSPON.01G0025990-1A, SSPON.01G0025990-1P, SSPON.01G0026060-1A, SSPON.01G0025990-3C, SSPON.01G0047230-1P, SSPON.01G0047230-2C, SSPON.01G0006870-4D, SSPON.01G0010150-3D, SSPON.01G0014800-3D, SSPON.01G0047230-2P, SSPON.01G0047230-3D, SSPON.02G0001720-1A, SSPON.02G0001720-1T, SSPON.01G0010160-1P, SSPON.02G0008230-1A, SSPON.05G0019760-1A, SSPON.01G0010160-2B, SSPON.02G0013460-1A, SSPON.05G0019760-1P, SSPON.05G0019760-2B, SSPON.01G0020790-2B, SSPON.01G0044310-1B, SSPON.01G0006870-2B, SSPON.01G0025990-2B, SSPON.01G0047230-1B, SSPON.05G0019760-3C, SSPON.05G0019760-2P, SSPON.02G0001720-2B, SSPON.02G0008230-2B, SSPON.02G0013460-2B, SSPON.01G0006870-3C, SSPON.05G0019760-1T, SSPON.05G0019760-4D, SSPON.01G0010150-2C, SSPON.02G0013460-1P, SSPON.02G0013460-2P, SSPON.02G0001720-3C, SSPON.02G0013460-3P, SSPON.02G0013460-4P, SSPON.01G0006870-1A, SSPON.01G0010150-1A, SSPON.01G0010160-1A, SSPON.01G0010170-1A, SSPON.01G0014800-1A, SSPON.02G0013460-4D, SSPON.01G0052260-2D, SSPON.02G0000410-1A, SSPON.05G0021570-1A, SSPON.05G0021570-1P, SSPON.05G0021570-2P, SSPON.07G0014380-1A, SSPON.07G0018730-1A, SSPON.02G0000410-2B, SSPON.07G0014380-2B, SSPON.05G0021570-2C, SSPON.05G0021570-3P, SSPON.01G0052260-1C, SSPON.01G0052260-1P, SSPON.05G0039990-1D, SSPON.07G0014380-3D, SSPON.07G0033810-2D, SSPON.05G0021570-3D, SSPON.02G0000410-1P, SSPON.02G0000410-3D

Identifier: PWY-6351
Synonyms: IP3 biosynthesis
Pathway class: Cyclitol Biosynthesis
Linked pathways: D-myo-inositol (1,4,5)-trisphosphate -> D-myo-inositol (1,3,4)-trisphosphate biosynthesis; myo-inositol -> myo-inositol biosynthesis
Evidence in the reference record: computational

Summary (from the reference record of this pathway):
General Background myo-Inositol-containing phospholipids play an important role in the control of cellular functions within eukaryotic cells, being part of the intracellular signal transductions pathways from various regulators, including hormones, neurotransmitters, growth factors, and serum [PMID 164246]. When these regulators interact with their receptors in cell membranes, they induce the hydrolysis of certain phosphoinositides to produce second messenger molecules. A particularly important reaction is the cleavage of 1-phosphatidyl-1D-myo-inositol 4,5-bisphosphate, which produces two important secondary messaengers. One of the cleavage products, D-myo-inositol (1,4,5)-trisphosphate, mobilizes Ca2+ ions from intracellular vesicular stores [PMID 6605482, 6146314] while the other product, 1,2-diacyl-sn-glycerol, activates protein kinase C [PMID 438153, 6232463], resulting in a variety of biochemical and pharmacological responses. The second messengers derived from inositol phospholipids are crucial for initiation of cellular activation, proliferation, differentiation and apoptosis. Variability in the sensitivity of individual receptors to D-myo-inositol (1,4,5)-trisphosphate is a key factor that determines whether transient fluxes of Ca2+ release are destined to remain a localized phenomenon, or instead are recruited to produce calcium waves that sweep across the cell. About This Pathway Phosphatidylinositol is synthesized from CDP-diacylglycerol and myo-inositol by phosphatidylinositol synthase. This compound can be phosphorylated by several kinases. In this pathway, it is converted by phosphatidylinositol 4-kinase enzymes to phosphatidylinositol 4-phosphate, which is phosphorylated again by phosphatidylinositol-4-phosphate 5-kinases to form phosphatidylinositol 4,5-bisphosphate. Even though it has been shown that phosphatidylinositol 4,5-bisphosphate is also synthesized from phosphatidylinositol 5-phosphate [PMID 9367159], it is generally accepted that the majority of the phosphatidylinositol 4,5-bisphosphate in mammalian cells comes from phosphatidylinositol 4-phosphate phosphorylation [PMID 12897244]. The last step in this pathway, which is the most important, is catalyzed by phospholipase C enzymes. These enzymes, acting in response to receptor activation, cleave phosphatidylinositol-4,5-bisphosphate to 1,2-diacylglycerol (DAG) and D-myo-inositol (1,4,5)-trisphosphate (IP3). This signal transduction pathway is common to all eukaryotes, and these enzymes are found from yeast to mammals [PMID 4301226]. However, while yeast only have one or two isoform for each enzyme, mammals have very many isoforms (not all of which are presented here) that are expressed in different tissues and under different circumstances. The presence of so many isoforms enables the transducton of multiple signals without interference in complex networks of signaling cascades that are not yet well understood [PMID 18341203]. For example, humans have at least four isoforms of phosphatidylinositol 4-kinase, four isoforms of phosphatidylinositol-4-phosphate 5-kinase, and eleven isoforms of phospholipase C enzymes that belong to at least six distinct classes [PMID 11395409, 12117804, 17895620].
